CTP biosynthesis via de novo pathway in Saccharothrix variisporea

Class: Pyrimidine metabolism. Proteins placed by automatic annotation (unreviewed entries).

Sub-pathway: UDP from UMP (UMPK route)
Step 1 of 1: UMP kinase (EC 2.7.4.22). Genes: pyrH (DFJ66_6358, A0A495XF02)
  UMP + ATP = UDP + ADP [RHEA:24400]

Sub-pathway: CTP from UDP
Step 2 of 2: CTP synthase (glutamine hydrolyzing) (EC 6.3.4.2). Genes: DFJ66_0839 (A0A495X4W1)
  UTP + L-glutamine + ATP + H2O = CTP + L-glutamate + ADP + phosphate + 2 H(+) [RHEA:26426]
Step 2 of 2: CTP synthase (glutamine hydrolyzing) (EC 6.3.4.2). Genes: pyrG (DFJ66_6863, A0A495XKK7)
  UTP + L-glutamine + ATP + H2O = CTP + L-glutamate + ADP + phosphate + 2 H(+) [RHEA:26426]
  L-glutamine + H2O = L-glutamate + NH4(+) [RHEA:15889]
  UTP + NH4(+) + ATP = CTP + ADP + phosphate + 2 H(+) [RHEA:16597]
